Organism: Lonicera japonica
Source: MapMan bin assignment (PLAZA 5.0)

Receptor protein kinase (2):
Lj5C106T19, Lj9A468G55

MapMan bin: External stimuli response > pathogen > pattern-triggered immunity (PTI) network > nematode elicitor response
Identifier: 26.9.1.3
Parent bin: External stimuli response > pathogen > pattern-triggered immunity (PTI) network
Child terms with annotated genes: External stimuli response > pathogen > pattern-triggered immunity (PTI) network > nematode elicitor response > receptor protein kinase (NILR) (2)
